Purine catabolism in Lactobacillus vaginalis ERR2221166
Subsystem of AGORA2 Lactobacillus vaginalis ERR2221166, a genome-scale metabolic model of Lactobacillus vaginalis ERR2221166, version 2.01. It holds 4 reactions and 8 genes.
Reactions are grouped by the subsystem they have in other AGORA2 strains.

- 5-amino-1-(5-phospho-D-ribosyl)imidazole-4-carboxylate + H+ -> 5-amino-1-(5-phospho-D-ribosyl)imidazole + CO2 in the cytoplasm. 5aizc decarboxylase (EC 4.1.1.21), encoded by (ERR2221166.contigs.RAST.CDS.444 and (ERR2221166.contigs.RAST.CDS.443 or ERR2221166.contigs.RAST.CDS.1453)) or ERR2221166.contigs.RAST.CDS.443 or ERR2221166.contigs.RAST.CDS.1453 or ERR2221166.contigs.RAST.CDS.444.
- Adenosine + H2O -> Adenine + D-ribose in the cytoplasm. adenosine hydrolase (EC 3.2.2.8), encoded by ERR2221166.contigs.RAST.CDS.1014.
- Guanine + H2O + H+ -> Ammonium + Xanthine in the cytoplasm. Guanine Deaminase (EC 3.5.4.3), encoded by ERR2221166.contigs.RAST.CDS.1412.
- 5-Phospho-alpha-D-ribose 1-diphosphate + Xanthine -> Diphosphate + Xanthosine 5-phosphate in the cytoplasm. xanthine phosphoribosyltransferase (EC 2.4.2.22, 2.4.2.8), encoded by ERR2221166.contigs.RAST.CDS.1831 or ERR2221166.contigs.RAST.CDS.788 or ERR2221166.contigs.RAST.CDS.1452.

Genes: ERR2221166.contigs.RAST.CDS.444, ERR2221166.contigs.RAST.CDS.443, ERR2221166.contigs.RAST.CDS.1453, ERR2221166.contigs.RAST.CDS.1014, ERR2221166.contigs.RAST.CDS.1412, ERR2221166.contigs.RAST.CDS.1831, ERR2221166.contigs.RAST.CDS.788, ERR2221166.contigs.RAST.CDS.1452